Organism: Oryza sativa Kitaake
Source: MapMan bin assignment (PLAZA 5.0)

Genes assigned to this bin (1):
- OsKitaake02g058200

MapMan bin: Amino acid metabolism > degradation > gamma-aminobutyrate (GABA) > succinate formation > NAD-dependent succinic semialdehyde dehydrogenase
Identifier: 4.2.2.2.1
Parent bin: Amino acid metabolism > degradation > gamma-aminobutyrate (GABA) > succinate formation
